Urea degradation in Geodermatophilus africanus

Class: Nitrogen metabolism. Proteins placed by automatic annotation (unreviewed entries).

Sub-pathway: CO(2) and NH(3) from urea (urease route)
Step 1 of 1: urease (EC 3.5.1.5). Genes: SAMN05660209_00140 (A0A1H3AQ22), ureC (SAMN05660209_00141, A0A1H3AQD8), ureA (SAMN05660209_05069, A0A1H3R820), ureC (SAMN05660209_05071, A0A1H3RA32)
  urea + 2 H2O + H(+) = hydrogencarbonate + 2 NH4(+) [RHEA:20557]
